Lipids in Niastella vici DJ57
Subsystem of EMBL GEMs Niastella vici DJ57, a genome-scale metabolic model of Niastella vici DJ57. It holds 7 reactions and 7 genes.
The model file names no subsystems; reactions are grouped by the subsystem or pathway that their identifiers have in BiGG, VMH, KEGG or MetaCyc, so a group may be only a fragment of its pathway.

- Acetyl-CoA + Decanoyl CoA <=> 3-Oxododecanoyl-CoA + CoA in the cytosol. Acetyl CoA C acyltransferase  decanoyl CoA (EC 2.3.1.16), encoded by WP_081146631.1.
- Acetyl-CoA + Dodecanoyl CoA n C120CoA <=> 3-Oxotetradecanoyl-CoA + CoA in the cytosol. Acetyl CoA C acyltransferase  dodecanoyl CoA, encoded by WP_081146631.1.
- O2 + 2 2-Methylbutanoyl-CoA => 2 H2O + 2 Trans-2-Methylbut-2-enoyl-CoA in the cytosol. Acyl CoA dehydrogenase  2 methylbutnoyl CoA (EC 1.3.99.2), encoded by WP_081144834.1 or WP_081150984.1.
- NAD+ + Decanoyl CoA <=> Trans-Dec-2-enoyl-CoA + H+ + NADH in the cytosol. Acyl CoA dehydrogenase  decanoyl CoA (EC 1.1.1, 1.3.99.3), encoded by WP_081150984.1 or WP_081154906.1.
- NAD+ + Dodecanoyl CoA n C120CoA <=> H+ + NADH + Trans Dodec 2 enoyl CoA in the cytosol. Acyl CoA dehydrogenase  dodecanoyl CoA, encoded by WP_081150984.1 or WP_081154906.1.
- NAD+ + 3-Hydroxy-2-methylpropanoate => H+ + NADH + S Methylmalonate semialdehyde in the cytosol. 3 hydroxyacyl CoA dehydrogenase, encoded by WP_081152162.1.
- Acetyl-CoA + 17 H+ + 6 Malonyl-CoA + 12 NADPH => 6 CO2 + 7 CoA + 5 H2O + 12 NADP+ + Tetradecanoate (n-C14:0) in the cytosol. B-ketoacyl synthetase (n-C14:0) (EC 2.3.1.41), encoded by WP_081146705.1 and WP_081155891.1.

Genes: WP_081146631.1, WP_081144834.1, WP_081150984.1, WP_081154906.1, WP_081152162.1, WP_081146705.1, WP_081155891.1